Xanthomonas citri pv. fuscans WHRI 10263
========================================

Carbohydrate-active enzymes of this genome, by CAZy family (locus or protein name [GenBank protein]).
Taxonomy ID: 366649
Lineage: cellular organisms; Bacteria; Pseudomonadati; Pseudomonadota; Gammaproteobacteria; Lysobacterales; Lysobacteraceae; Xanthomonas; Xanthomonas citri group; Xanthomonas citri
Glycoside Hydrolases (GH) in 97 proteins; GlycosylTransferases (GT) in 49 proteins; Polysaccharide Lyases (PL) in 7 proteins; Carbohydrate Esterases (CE) in 6 proteins; Carbohydrate-Binding Modules (CBM) in 18 proteins

GH1
  ABQX42_018270 [XFB57625.1]
GH2
  ABQX42_006985 (GalA) [XFB59362.1]
  ABQX42_015220 [XFB57084.1]
  ABQX42_016160 [XFB57248.1]
  ABQX42_020750 (GalB) [XFB58062.1]
  ABQX42_003655 (GalA) [XFB58788.1]
GH3
  ABQX42_009355 [XFB59782.1]
  ABQX42_018840 [XFB57729.1]
  ABQX42_007140 (NagZ) [XFB59392.1]
  ABQX42_020665 [XFB58047.1]
  ABQX42_015225 [XFB57085.1]
  ABQX42_007710 [XFB60165.1]
GH4
  ABQX42_015250 [XFB57089.1]
GH5
  ABQX42_000150 [XFB58192.1]
  ABQX42_000145 [XFB58191.1]
  ABQX42_001735 [XFB58460.1]
  ABQX42_000160 [XFB58193.1]
GH5+CBM2
  ABQX42_003200 [XFB58706.1]
GH5+CBM63
  ABQX42_003115 [XFB60112.1]
GH6
  ABQX42_003120 [XFB60113.1]
GH8
  ABQX42_017165 (BcsZ) [XFB57420.1]
GH9
  ABQX42_012680 [XFB56640.1]
GH10
  ABQX42_020775 [XFB58064.1]
  ABQX42_020745 [XFB58061.1]
GH13
  ABQX42_017050 [XFB57403.1]
  ABQX42_013075 [XFB56708.1]
  ABQX42_000740 [XFB58284.1]
  ABQX42_004100 [XFB58867.1]
  ABQX42_002170 (TreY) [XFB58533.1]
GH13+CBM48+GH13
  ABQX42_000745 (GlgB) [XFB58285.1]
GH15
  ABQX42_019875 [XFB57912.1]
  ABQX42_015875 [XFB57196.1]
GH16
  ABQX42_006760 [XFB59323.1]
GH18
  ABQX42_015210 [XFB57082.1]
GH19
  ABQX42_005570 [XFB59121.1]
GH20
  ABQX42_015215 [XFB57083.1]
GH23
  ABQX42_012375 [XFB56584.1]
  ABQX42_017390 [XFB57463.1]
GH23+CBM50
  ABQX42_013565 [XFB56790.1]
  ABQX42_005720 [XFB59144.1]
GH28
  ABQX42_003425 [XFB58747.1]
  ABQX42_012075 [XFB56531.1]
GH29
  ABQX42_015205 [XFB57081.1]
  ABQX42_006975 [XFB59360.1]
GH30
  ABQX42_004785 [XFB58989.1]
  ABQX42_006160 [XFB60149.1]
GH31
  ABQX42_009260 [XFB59764.1]
GH33
  ABQX42_015285 [XFB57096.1]
GH35
  ABQX42_015235 [XFB57086.1]
  ABQX42_015265 [XFB57092.1]
  ABQX42_012790 [XFB56660.1]
  ABQX42_009255 [XFB59763.1]
GH37
  ABQX42_003150 (TreA) [XFB58700.1]
GH39
  ABQX42_019755 [XFB57890.1]
GH43
  ABQX42_020795 [XFB58067.1]
  ABQX42_012755 [XFB56654.1]
GH43+CBM91
  ABQX42_006710 [XFB60154.1]
  ABQX42_000790 [XFB58294.1]
  ABQX42_020660 [XFB58046.1]
  ABQX42_020415 [XFB58003.1]
GH51
  ABQX42_006770 [XFB59325.1]
GH53
  ABQX42_006990 [XFB59363.1]
  ABQX42_002925 [XFB58669.1]
GH67
  ABQX42_020645 [XFB60328.1]
GH73
  ABQX42_010345 [XFB59955.1]
GH77
  ABQX42_002165 [XFB58532.1]
GH84
  ABQX42_019125 [XFB57776.1]
GH89
  ABQX42_003660 [XFB58789.1]
GH92
  ABQX42_016945 [XFB60285.1]
  ABQX42_006175 [XFB59223.1]
  ABQX42_015260 [XFB57091.1]
  ABQX42_021320 [XFB58150.1]
GH94
  ABQX42_020480 [XFB60326.1]
GH95
  ABQX42_009265 [XFB59765.1]
GH97
  ABQX42_013090 [XFB56710.1]
  ABQX42_016165 [XFB57249.1]
  ABQX42_003020 (fragment) [XFB58685.1]
GH98+CBM35
  ABQX42_004210 [XFB58887.1]
GH103
  ABQX42_003430 (MltB) [XFB58748.1]
  ABQX42_021625 [XFB60358.1]
  ABQX42_020975 [XFB58095.1]
GH108
  ABQX42_008435 [XFB59622.1]
GH113
  ABQX42_017195 [XFB57426.1]
GH115
  ABQX42_020475 [XFB58013.1]
GH125
  ABQX42_015255 [XFB57090.1]
GH144
  ABQX42_011770 [XFB56476.1]
GH146
  ABQX42_012740 [XFB56651.1]
GH158
  ABQX42_004075 [XFB58862.1]
GH186
  ABQX42_020915 [XFB58088.1]
GHnc
  ABQX42_002110 [XFB58523.1]
  ABQX42_013155 [XFB60230.1]
  ABQX42_017750 [XFB57530.1]
GT1
  ABQX42_019090 [XFB57771.1]
  ABQX42_012925 [XFB56681.1]
GT2
  ABQX42_017205 [XFB57427.1]
  ABQX42_019905 [XFB57918.1]
  ABQX42_012935 [XFB56682.1]
  ABQX42_018130 [XFB57603.1]
  ABQX42_017530 [XFB57491.1]
  ABQX42_017550 [XFB57494.1]
  ABQX42_018505 [XFB57665.1]
  ABQX42_009465 (PgaC) [XFB59800.1]
  ABQX42_017175 (BcsA) [XFB57422.1]
  ABQX42_019030 [XFB57760.1]
  ABQX42_008845 [XFB59692.1]
  ABQX42_015075 [XFB57059.1]
  ABQX42_003220 (MdoH) [XFB58710.1]
  ABQX42_017215 [XFB57429.1]
  ABQX42_011055 [XFB56358.1]
GT2+GT2
  ABQX42_010230 [XFB60198.1]
GT2+GTnc
  ABQX42_015380 [XFB57115.1]
GT4
  ABQX42_012990 (GumH) [XFB56693.1]
  ABQX42_018260 [XFB57624.1]
  ABQX42_008875 [XFB59698.1]
  ABQX42_005305 [XFB59077.1]
  ABQX42_008880 [XFB59699.1]
  ABQX42_016905 [XFB57380.1]
GT4+GT4+GT4
  ABQX42_017570 [XFB57498.1]
GT5
  ABQX42_002150 (GlgA) [XFB58529.1]
GT9
  ABQX42_005760 [XFB59151.1]
GT19
  ABQX42_007515 (LpxB) [XFB59462.1]
GT20
  ABQX42_015880 (OtsA) [XFB57197.1]
GT25
  ABQX42_001050 [XFB58342.1]
GT26
  ABQX42_012965 [XFB56688.1]
GT28
  ABQX42_004010 (MurG) [XFB58849.1]
GT30
  ABQX42_016890 (WaaA) [XFB57377.1]
GT32
  ABQX42_012655 [XFB56635.1]
GT41
  ABQX42_004830 [XFB58998.1]
GT51
  ABQX42_016470 [XFB57302.1]
  ABQX42_006000 (PbpC) [XFB59192.1]
  ABQX42_015080 (MtgA) [XFB57060.1]
  ABQX42_015375 (MrcB) [XFB57114.1]
GT70
  ABQX42_012975 [XFB56690.1]
GT94
  ABQX42_012985 [XFB56692.1]
GT119
  ABQX42_003420 (RodA) [XFB58746.1]
  ABQX42_004005 (FtsW) [XFB58848.1]
GT121
  ABQX42_018510 [XFB57666.1]
  ABQX42_016900 [XFB57379.1]
GTnc
  ABQX42_003780 [XFB58809.1]
  ABQX42_017240 [XFB57434.1]
PL1
  ABQX42_012065 (fragment) [XFB56530.1]
  ABQX42_014825 [XFB57017.1]
  ABQX42_017395 [XFB57464.1]
PL3
  ABQX42_002000 (fragment) [XFB60095.1]
PL4
  ABQX42_017125 [XFB57414.1]
PL9
  ABQX42_021725 [XFB60371.1]
  ABQX42_021760 [XFB60422.1]
CE4+GH153
  ABQX42_009470 (PgaB) [XFB59801.1]
CE9
  ABQX42_003690 (NagA) [XFB58794.1]
CE11
  ABQX42_004040 (LpxC) [XFB58855.1]
CE12
  ABQX42_000815 [XFB58299.1]
CE20
  ABQX42_009250 [XFB59762.1]
  ABQX42_020650 [XFB58044.1]
CBM32
  ABQX42_011750 [XFB56472.1]
CBM48+GH13
  ABQX42_002155 [XFB58530.1]
  ABQX42_016010 (GlgX) [XFB57220.1]
  ABQX42_002160 (TreZ) [XFB58531.1]
  ABQX42_002180 (GlgX) [XFB58535.1]
CBM50
  ABQX42_009020 [XFB59723.1]
  ABQX42_018710 [XFB57703.1]
  ABQX42_018535 [XFB57671.1]